N-acetylmuramate degradation in Bacteroides faecium

Class: Amino-sugar metabolism. Proteins placed by automatic annotation (unreviewed entries).

Member: N-acetylmuramic acid 6-phosphate etherase (EC 4.2.1.126). Genes: murQ (BacF7301_07315, A0A6H0KKJ1)
  N-acetyl-D-muramate 6-phosphate + H2O = N-acetyl-D-glucosamine 6-phosphate + (R)-lactate [RHEA:26410]
